One subsystem of Oceanobacillus_SEED_model (itsamit/GCM), a genome-scale metabolic model of Oceanobacillus sp. 143: 4 reactions and 7 genes.
The model file names no subsystems; reactions are grouped by the subsystem or pathway that their identifiers have in BiGG, VMH, KEGG or MetaCyc, so a group may be only a fragment of its pathway.

reaction | equation | compartment | EC | gene rule | PMID
4 glutathionyl cyclophosphamide hydrolase | GSH + Aldophosphamide <-> H2O + 4-Glutathionyl cyclophosphamide | cytosol_0 | 2.5.1.18 | fig|6666666.1000604.peg.679 or fig|6666666.1000604.peg.678 | -
4-hydroxy-5-phenyltetrahydro-1,3-oxazin-2-one:NAD+ oxidoreductase | NAD + 4-Hydroxy-5-phenyltetrahydro-1,3-oxazin-2-one <-> NADH + H+ + 5-Phenyl-1,3-oxazinane-2,4-dione | cytosol_0 | 1.1.1.1 | fig|6666666.1000604.peg.2637 or fig|6666666.1000604.peg.1793 or fig|6666666.1000604.peg.2639 or fig|6666666.1000604.peg.4918 or fig|6666666.1000604.peg.2638 | -
alcophosphamide:NAD+ oxidoreductase | NADH + H+ + Aldophosphamide <-> NAD + Alcophosphamide | cytosol_0 | 1.1.1.1 | fig|6666666.1000604.peg.1793 or fig|6666666.1000604.peg.2637 or fig|6666666.1000604.peg.2639 or fig|6666666.1000604.peg.4918 or fig|6666666.1000604.peg.2638 | -
2-phenyl-1,3-propanediol monocarbamate:NAD+ oxidoreductase | NAD + 2-Phenyl-1,3-propanediol monocarbamate <-> NADH + H+ + 3-Carbamoyl-2-phenylpropionaldehyde | cytosol_0 | 1.1.1.1 | fig|6666666.1000604.peg.4918 or fig|6666666.1000604.peg.2639 or fig|6666666.1000604.peg.2637 or fig|6666666.1000604.peg.1793 or fig|6666666.1000604.peg.2638 | -

Genes: fig|6666666.1000604.peg.679, fig|6666666.1000604.peg.678, fig|6666666.1000604.peg.2637, fig|6666666.1000604.peg.1793, fig|6666666.1000604.peg.2639, fig|6666666.1000604.peg.4918, fig|6666666.1000604.peg.2638

Subsystem: Drug metabolism - cytochrome P450